Lipid metabolism > glycerolipid biosynthesis > phosphatidylethanolamine > mitochondrial phosphatidylserine decarboxylation pathway > membrane juxtaposition-dependent route > MICOS complex > component DGS1
Lolium perenne, MapMan bin assignment (PLAZA 5.0)

Identifier: 5.2.4.3.2.1.3
Parent bin: Lipid metabolism > glycerolipid biosynthesis > phosphatidylethanolamine > mitochondrial phosphatidylserine decarboxylation pathway > membrane juxtaposition-dependent route > MICOS complex

Genes assigned to this bin (2):
- V3.Lp_chr4_0G18348
- V3.Lp_chr4_0G18330
